One subsystem of EMBL GEMs Acinetobacter harbinensis HITLi 7, a genome-scale metabolic model of Acinetobacter harbinensis HITLi 7: 116 reactions and 35 genes.
The model file names no subsystems; reactions are grouped by the subsystem or pathway that their identifiers have in BiGG, VMH, KEGG or MetaCyc, so a group may be only a fragment of its pathway.

1. 3-oxoacyl-[acyl-carrier-protein] reductase (n-C4:0), EC 1.1.1.100
   Acetoacetyl-ACP + H+ + NADPH <-> (3R)-3-Hydroxyacyl-[acyl-carrier protein] + NADP+  (cytosol)
   Genes: WP_039621297.1 or WP_039622620.1 or WP_039624188.1

2. 3-hydroxyacyl-[acyl-carrier-protein] dehydratase (n-C4:0), EC 4.2.1.58
   (3R)-3-Hydroxyacyl-[acyl-carrier protein] -> But-2-enoyl-[acyl-carrier protein] + H2O  (cytosol)
   Genes: WP_039621981.1

3. Enoyl-[acyl-carrier-protein] reductase (NADH) (n-C4:0), EC 2.3.1.-
   But-2-enoyl-[acyl-carrier protein] + H+ + NADH -> Butyryl-ACP (n-C4:0ACP) + NAD+  (cytosol)
   Genes: WP_039621151.1 or WP_039622730.1

4. 3-oxoacyl-[acyl-carrier-protein] synthase (n-C6:0), EC 2.3.1.86
   Butyryl-ACP (n-C4:0ACP) + H+ + Malonyl-[acyl-carrier protein] -> 3-Oxohexanoyl-[acyl-carrier protein] + Acyl carrier protein + CO2  (cytosol)
   Genes: WP_039622713.1 or WP_039623496.1

5. 3-oxoacyl-[acyl-carrier-protein] reductase (n-C6:0), EC 2.3.1.86
   3-Oxohexanoyl-[acyl-carrier protein] + H+ + NADPH <-> (R)-3-Hydroxyhexanoyl-[acyl-carrier protein] + NADP+  (cytosol)
   Genes: WP_039621297.1 or WP_039622620.1 or WP_039624188.1

6. 3-hydroxyacyl-[acyl-carrier-protein] dehydratase (n-C6:0), EC 4.2.1.59
   (R)-3-Hydroxyhexanoyl-[acyl-carrier protein] -> H2O + Trans-Hex-2-enoyl-[acyl-carrier protein]  (cytosol)
   Genes: WP_039621981.1

7. Enoyl-[acyl-carrier-protein] reductase (NADH) (n-C6:0), EC 2.3.1.-
   H+ + NADH + Trans-Hex-2-enoyl-[acyl-carrier protein] -> Hexanoyl-ACP (n-C6:0ACP) + NAD+  (cytosol)
   Genes: WP_039621151.1 or WP_039622730.1

8. 3-oxoacyl-[acyl-carrier-protein] synthase (n-C8:0), EC 2.3.1.86
   H+ + Hexanoyl-ACP (n-C6:0ACP) + Malonyl-[acyl-carrier protein] -> 3-Oxooctanoyl-[acyl-carrier protein] + Acyl carrier protein + CO2  (cytosol)
   Genes: WP_039622713.1 or WP_039623496.1

9. 3-oxoacyl-[acyl-carrier-protein] reductase (n-C8:0), EC 2.3.1.86
   3-Oxooctanoyl-[acyl-carrier protein] + H+ + NADPH <-> (R)-3-Hydroxyoctanoyl-[acyl-carrier protein] + NADP+  (cytosol)
   Genes: WP_039621297.1 or WP_039622620.1 or WP_039624188.1

10. 3-hydroxyacyl-[acyl-carrier-protein] dehydratase (n-C8:0), EC 4.2.1.59
   (R)-3-Hydroxyoctanoyl-[acyl-carrier protein] -> H2O + Trans-Oct-2-enoyl-[acyl-carrier protein]  (cytosol)
   Genes: WP_039621981.1

11. Enoyl-[acyl-carrier-protein] reductase (NADH) (n-C8:0), EC 2.3.1.-
   H+ + NADH + Trans-Oct-2-enoyl-[acyl-carrier protein] -> NAD+ + Octanoyl-ACP (n-C8:0ACP)  (cytosol)
   Genes: WP_039621151.1 or WP_039622730.1

12. 3-oxoacyl-[acyl-carrier-protein] synthase (n-C10:0), EC 2.3.1.86
   H+ + Malonyl-[acyl-carrier protein] + Octanoyl-ACP (n-C8:0ACP) -> 3-Oxodecanoyl-[acyl-carrier protein] + Acyl carrier protein + CO2  (cytosol)
   Genes: WP_039622713.1 or WP_039623496.1

13. 3-oxoacyl-[acyl-carrier-protein] reductase (n-C10:0), EC 2.3.1.86
   3-Oxodecanoyl-[acyl-carrier protein] + H+ + NADPH <-> (R)-3-Hydroxydecanoyl-[acyl-carrier protein] + NADP+  (cytosol)
   Genes: WP_039621297.1 or WP_039622620.1 or WP_039624188.1

14. 3-hydroxyacyl-[acyl-carrier-protein] dehydratase (n-C10:0), EC 4.2.1.59
   (R)-3-Hydroxydecanoyl-[acyl-carrier protein] -> H2O + Trans-Dec-2-enoyl-[acyl-carrier protein]  (cytosol)
   Genes: WP_039621981.1

15. Enoyl-[acyl-carrier-protein] reductase (NADH) (n-C10:0), EC 2.3.1.-
   H+ + NADH + Trans-Dec-2-enoyl-[acyl-carrier protein] -> Decanoyl-ACP (n-C10:0ACP) + NAD+  (cytosol)
   Genes: WP_039621151.1 or WP_039622730.1

16. 3-oxoacyl-[acyl-carrier-protein] synthase (n-C12:0), EC 2.3.1.86
   Decanoyl-ACP (n-C10:0ACP) + H+ + Malonyl-[acyl-carrier protein] -> 3-Oxododecanoyl-[acyl-carrier protein] + Acyl carrier protein + CO2  (cytosol)
   Genes: WP_039622713.1 or WP_039623496.1

17. 3-oxoacyl-[acyl-carrier-protein] reductase (n-C12:0), EC 2.3.1.86
   3-Oxododecanoyl-[acyl-carrier protein] + H+ + NADPH <-> (R)-3-Hydroxydodecanoyl-[acyl-carrier protein] + NADP+  (cytosol)
   Genes: WP_039621297.1 or WP_039622620.1 or WP_039624188.1

18. 3-hydroxyacyl-[acyl-carrier-protein] dehydratase (n-C12:0), EC 4.2.1.59
   (R)-3-Hydroxydodecanoyl-[acyl-carrier protein] -> H2O + Trans-Dodec-2-enoyl-[acyl-carrier protein]  (cytosol)
   Genes: WP_039621981.1

19. Enoyl-[acyl-carrier-protein] reductase (NADH) (n-C12:0), EC 2.3.1.-
   H+ + NADH + Trans-Dodec-2-enoyl-[acyl-carrier protein] -> Dodecanoyl-ACP (n-C12:0ACP) + NAD+  (cytosol)
   Genes: WP_039621151.1 or WP_039622730.1

20. 3-oxoacyl-[acyl-carrier-protein] synthase (n-C14:0), EC 2.3.1.86
   Dodecanoyl-ACP (n-C12:0ACP) + H+ + Malonyl-[acyl-carrier protein] -> 3-Oxotetradecanoyl-[acyl-carrier protein] + Acyl carrier protein + CO2  (cytosol)
   Genes: WP_039622713.1 or WP_039623496.1

21. 3-oxoacyl-[acyl-carrier-protein] reductase (n-C14:0), EC 2.3.1.86
   3-Oxotetradecanoyl-[acyl-carrier protein] + H+ + NADPH <-> (R)-3-Hydroxytetradecanoyl-[acyl-carrier protein] + NADP+  (cytosol)
   Genes: WP_039621297.1 or WP_039622620.1 or WP_039624188.1

22. 3-hydroxyacyl-[acyl-carrier-protein] dehydratase (n-C14:0), EC 4.2.1.59
   (R)-3-Hydroxytetradecanoyl-[acyl-carrier protein] -> H2O + Trans-Tetradec-2-enoyl-[acyl-carrier protein]  (cytosol)
   Genes: WP_039621981.1

23. Enoyl-[acyl-carrier-protein] reductase (NADH) (n-C14:0), EC 2.3.1.-
   H+ + NADH + Trans-Tetradec-2-enoyl-[acyl-carrier protein] -> Myristoyl-ACP (n-C14:0ACP) + NAD+  (cytosol)
   Genes: WP_039621151.1 or WP_039622730.1

24. 3-oxoacyl-[acyl-carrier-protein] synthase (n-C16:0), EC 2.3.1.86
   H+ + Malonyl-[acyl-carrier protein] + Myristoyl-ACP (n-C14:0ACP) -> 3-Oxohexadecanoyl-[acyl-carrier protein] + Acyl carrier protein + CO2  (cytosol)
   Genes: WP_039622713.1 or WP_039623496.1

25. 3-oxoacyl-[acyl-carrier-protein] reductase (n-C16:0), EC 2.3.1.86
   3-Oxohexadecanoyl-[acyl-carrier protein] + H+ + NADPH <-> R-3-hydroxypalmitoyl-[acyl-carrier protein] + NADP+  (cytosol)
   Genes: WP_039621297.1 or WP_039622620.1 or WP_039624188.1

26. 3-hydroxyacyl-[acyl-carrier-protein] dehydratase (n-C16:0), EC 4.2.1.59
   R-3-hydroxypalmitoyl-[acyl-carrier protein] -> H2O + Trans-Hexadec-2-enoyl-[acyl-carrier protein]  (cytosol)
   Genes: WP_039621981.1

27. Enoyl-[acyl-carrier-protein] reductase (NADH) (n-C16:0), EC 1.3.1.9
   H+ + NADH + Trans-Hexadec-2-enoyl-[acyl-carrier protein] -> NAD+ + Palmitoyl-ACP (n-C16:0ACP)  (cytosol)
   Genes: WP_039621151.1 or WP_039622730.1

28. 3-oxoacyl-[acyl-carrier-protein] synthase (n-C18:0), EC 2.3.1.41
   H+ + Malonyl-[acyl-carrier protein] + Palmitoyl-ACP (n-C16:0ACP) -> 3-Oxooctadecanoyl-[acyl-carrier protein] + Acyl carrier protein + CO2  (cytosol)
   Genes: WP_039622713.1 or WP_039623496.1

29. 3-oxoacyl-[acyl-carrier-protein] reductase (n-C18:0), EC 1.1.1.100
   3-Oxooctadecanoyl-[acyl-carrier protein] + H+ + NADPH <-> (R)-3-Hydroxyoctadecanoyl-[acyl-carrier protein] + NADP+  (cytosol)
   Genes: WP_039621297.1 or WP_039622620.1 or WP_039624188.1

30. 3-hydroxyacyl-[acyl-carrier-protein] dehydratase (n-C18:0), EC 4.2.1.61
   (R)-3-Hydroxyoctadecanoyl-[acyl-carrier protein] -> H2O + Trans-octadec-2-enoyl-[acyl-carrier protein]  (cytosol)
   Genes: WP_039621981.1

31. Enoyl-[acyl-carrier-protein] reductase (NADH) (n-C18:0), EC 1.3.1.9
   H+ + NADH + Trans-octadec-2-enoyl-[acyl-carrier protein] -> NAD+ + Octadecanoyl-ACP (n-C18:0ACP)  (cytosol)
   Genes: WP_039621151.1 or WP_039622730.1

32. Enoyl-[acyl-carrier-protein] reductase (NADPH) (n-C18:0), EC 1.3.1.10
   H+ + NADPH + Trans-octadec-2-enoyl-[acyl-carrier protein] -> NADP+ + Octadecanoyl-ACP (n-C18:0ACP)  (cytosol)
   Genes: WP_039621151.1

33. Acyl-[acyl-carrier-protein] synthetase (n-C14:0), EC 6.2.1.20
   Acyl carrier protein + ATP + Tetradecanoate (n-C14:0) -> AMP + Myristoyl-ACP (n-C14:0ACP) + Diphosphate  (cytosol)
   Genes: WP_039622538.1

34. Acyl-[acyl-carrier-protein] synthetase  (n-C14:1), EC 6.2.1.20
   Acyl carrier protein + ATP + Tetradecenoate (n-C14:1) -> AMP + Diphosphate + Cis-tetradec-7-enoyl-[acyl-carrier protein] (n-C14:1)  (cytosol)
   Genes: WP_039622538.1

35. 3-oxoacyl-[acyl-carrier-protein] synthase (n-C16:1), EC 2.3.1.41
   H+ + Malonyl-[acyl-carrier protein] + Cis-tetradec-7-enoyl-[acyl-carrier protein] (n-C14:1) -> 3-oxo-cis-palm-9-eoyl-[acyl-carrier protein] + Acyl carrier protein + CO2  (cytosol)
   Genes: WP_039622713.1 or WP_039623496.1

36. 3-oxoacyl-[acyl-carrier-protein] reductase (n-C16:1), EC 1.1.1.100
   3-oxo-cis-palm-9-eoyl-[acyl-carrier protein] + H+ + NADPH -> (R)-3-hydroxy-cis-palm-9-eoyl-[acyl-carrier protein] + NADP+  (cytosol)
   Genes: WP_039621297.1 or WP_039622620.1 or WP_039624188.1

37. 3-hydroxyacyl-[acyl-carrier-protein] dehydratase (n-C16:1), EC 4.2.1.61
   (R)-3-hydroxy-cis-palm-9-eoyl-[acyl-carrier protein] -> H2O + Trans-3-cis-9-palmitoleoyl-[acyl-carrier protein]  (cytosol)
   Genes: WP_039621981.1

38. Enoyl-[acyl-carrier-protein] reductase (NADH) (n-C16:1), EC 1.3.1.9
   H+ + NADH + Trans-3-cis-9-palmitoleoyl-[acyl-carrier protein] -> Cis-hexadec-9-enoyl-[acyl-carrier protein] (n-C16:1) + NAD+  (cytosol)
   Genes: WP_039621151.1 or WP_039622730.1

39. 3-oxoacyl-[acyl-carrier-protein] synthase (n-C18:1), EC 2.3.1.179
   H+ + Cis-hexadec-9-enoyl-[acyl-carrier protein] (n-C16:1) + Malonyl-[acyl-carrier protein] -> 3-oxo-cis-vacc-11-enoyl-[acyl-carrier protein] + Acyl carrier protein + CO2  (cytosol)
   Genes: WP_039622713.1 or WP_039623496.1

40. 3-oxoacyl-[acyl-carrier-protein] reductase (n-C18:1), EC 1.1.1.100
   3-oxo-cis-vacc-11-enoyl-[acyl-carrier protein] + H+ + NADPH -> (R)-3-hydroxy-cis-vacc-11-enoyl-[acyl-carrier protein] + NADP+  (cytosol)
   Genes: WP_039621297.1 or WP_039622620.1 or WP_039624188.1

41. 3-hydroxyacyl-[acyl-carrier-protein] dehydratase (n-C18:1), EC 4.2.1.61
   (R)-3-hydroxy-cis-vacc-11-enoyl-[acyl-carrier protein] -> H2O + Trans-3-cis-11-vacceoyl-[acyl-carrier protein]  (cytosol)
   Genes: WP_039621981.1

42. Enoyl-[acyl-carrier-protein] reductase (NADH) (n-C18:1), EC 1.3.1.9
   H+ + NADH + Trans-3-cis-11-vacceoyl-[acyl-carrier protein] -> NAD+ + Cis-octadec-11-enoyl-[acyl-carrier protein] (n-C18:1)  (cytosol)
   Genes: WP_039621151.1 or WP_039622730.1

43. Enoyl-[acyl-carrier-protein] reductase (NADPH) (n-C18:1), EC 1.3.1.10
   H+ + NADPH + Trans-3-cis-11-vacceoyl-[acyl-carrier protein] -> NADP+ + Cis-octadec-11-enoyl-[acyl-carrier protein] (n-C18:1)  (cytosol)
   Genes: WP_039621151.1

44. Acyl-[acyl-carrier-protein] synthetase  (n-C16:0), EC 6.2.1.20
   Acyl carrier protein + ATP + Hexadecanoate (n-C16:0) -> AMP + Palmitoyl-ACP (n-C16:0ACP) + Diphosphate  (cytosol)
   Genes: WP_039622538.1

45. Acyl-[acyl-carrier-protein] synthetase  (n-C16:1)
   Acyl carrier protein + ATP + Hexadecenoate (n-C16:1) -> AMP + Cis-hexadec-9-enoyl-[acyl-carrier protein] (n-C16:1) + Diphosphate  (cytosol)
   Genes: WP_039622538.1

46. Acyl-[acyl-carrier-protein] synthetase  (n-C18:1)
   Acyl carrier protein + ATP + Octadecenoate (n-C18:1) -> AMP + Cis-octadec-11-enoyl-[acyl-carrier protein] (n-C18:1) + Diphosphate  (cytosol)
   Genes: WP_039622538.1

47. Acyl-[acyl-carrier-protein] synthetase  (n-C18:0), EC 6.2.1.20
   Acyl carrier protein + ATP + Octadecanoate (n-C18:0) -> AMP + Octadecanoyl-ACP (n-C18:0ACP) + Diphosphate  (cytosol)
   Genes: WP_039622538.1

48. Acyl-[acyl-carrier-protein] synthetase  (n-C12:0), EC 6.2.1.
   Acyl carrier protein + ATP + Dodecanoate (n-C12:0) -> AMP + Dodecanoyl-ACP (n-C12:0ACP) + Diphosphate  (cytosol)
   Genes: WP_039622538.1

49. Acyl-[acyl-carrier-protein] synthetase  (n-C10:0), EC 6.2.1.20
   Acyl carrier protein + ATP + Decanoate (n-C10:0) -> AMP + Decanoyl-ACP (n-C10:0ACP) + Diphosphate  (cytosol)
   Genes: WP_039622538.1

50. Acyl-[acyl-carrier-protein] synthetase  (n-C8:0), EC 6.2.1.
   Acyl carrier protein + ATP + Octanoate (n-C8:0) -> AMP + Octanoyl-ACP (n-C8:0ACP) + Diphosphate  (cytosol)
   Genes: WP_039622538.1

51. Enoyl-[acyl-carrier-protein] reductase (NADPH) (n-C16:1), EC 1.3.1.10
   H+ + NADPH + Trans-3-cis-9-palmitoleoyl-[acyl-carrier protein] -> Cis-hexadec-9-enoyl-[acyl-carrier protein] (n-C16:1) + NADP+  (cytosol)
   Genes: WP_039621151.1

52. Enoyl-[acyl-carrier-protein] reductase (NADPH) (n-C16:0), EC 1.3.1.10
   H+ + NADPH + Trans-Hexadec-2-enoyl-[acyl-carrier protein] -> NADP+ + Palmitoyl-ACP (n-C16:0ACP)  (cytosol)
   Genes: WP_039621151.1

53. Enoyl-[acyl-carrier-protein] reductase (NADPH) (n-C14:0), EC 2.3.1.86
   H+ + NADPH + Trans-Tetradec-2-enoyl-[acyl-carrier protein] -> Myristoyl-ACP (n-C14:0ACP) + NADP+  (cytosol)
   Genes: WP_039621151.1

54. Enoyl-[acyl-carrier-protein] reductase (NADPH) (n-C12:0), EC 2.3.1.86
   H+ + NADPH + Trans-Dodec-2-enoyl-[acyl-carrier protein] -> Dodecanoyl-ACP (n-C12:0ACP) + NADP+  (cytosol)
   Genes: WP_039621151.1

55. Enoyl-[acyl-carrier-protein] reductase (NADPH) (n-C10:0), EC 2.3.1.86
   H+ + NADPH + Trans-Dec-2-enoyl-[acyl-carrier protein] -> Decanoyl-ACP (n-C10:0ACP) + NADP+  (cytosol)
   Genes: WP_039621151.1

56. Trans-2-decenoyl-ACP isomerase
   Trans-Dec-2-enoyl-[acyl-carrier protein] <-> Cis-dec-3-enoyl-[acyl-carrier protein] (n-C10:1)  (cytosol)

57. 3-oxoacyl-[acyl-carrier-protein] synthase (n-C12:1), EC 2.3.1.41
   Cis-dec-3-enoyl-[acyl-carrier protein] (n-C10:1) + H+ + Malonyl-[acyl-carrier protein] -> 3-oxo-cis-dodec-5-enoyl-[acyl-carrier protein] + Acyl carrier protein + CO2  (cytosol)
   Genes: WP_039622713.1 or WP_039623496.1

58. 3-oxoacyl-[acyl-carrier-protein] reductase (n-C12:1), EC 1.1.1.100
   3-oxo-cis-dodec-5-enoyl-[acyl-carrier protein] + H+ + NADPH -> (R)-3-hydroxy-cis-dodec-5-enoyl-[acyl-carrier protein] + NADP+  (cytosol)
   Genes: WP_039621297.1 or WP_039622620.1 or WP_039624188.1

59. 3-hydroxyacyl-[acyl-carrier-protein] dehydratase (n-C12:1), EC 4.2.1.61
   (R)-3-hydroxy-cis-dodec-5-enoyl-[acyl-carrier protein] -> H2O + Trans-3-cis-5-dodecenoyl-[acyl-carrier protein]  (cytosol)
   Genes: WP_039621981.1

60. Enoyl-[acyl-carrier-protein] reductase (NADH) (n-C12:1), EC 1.3.1.9
   H+ + NADH + Trans-3-cis-5-dodecenoyl-[acyl-carrier protein] -> Cis-dodec-5-enoyl-[acyl-carrier protein] (n-C12:1) + NAD+  (cytosol)
   Genes: WP_039621151.1 or WP_039622730.1

61. 3-oxoacyl-[acyl-carrier-protein] synthase (n-C14:1), EC 2.3.1.41
   Cis-dodec-5-enoyl-[acyl-carrier protein] (n-C12:1) + H+ + Malonyl-[acyl-carrier protein] -> 3-oxo-cis-myristol-7-eoyl-[acyl-carrier protein] + Acyl carrier protein + CO2  (cytosol)
   Genes: WP_039622713.1 or WP_039623496.1

62. 3-oxoacyl-[acyl-carrier-protein] reductase (n-C14:1), EC 1.1.1.100
   3-oxo-cis-myristol-7-eoyl-[acyl-carrier protein] + H+ + NADPH -> (R)-3-hydroxy-cis-myristol-7-eoyl-[acyl-carrier protein] + NADP+  (cytosol)
   Genes: WP_039621297.1 or WP_039622620.1 or WP_039624188.1

63. 3-hydroxyacyl-[acyl-carrier-protein] dehydratase (n-C14:1), EC 4.2.1.61
   (R)-3-hydroxy-cis-myristol-7-eoyl-[acyl-carrier protein] -> H2O + Trans-3-cis-7-myristoleoyl-[acyl-carrier protein]  (cytosol)
   Genes: WP_039621981.1

64. Enoyl-[acyl-carrier-protein] reductase (NADH) (n-C14:1), EC 1.3.1.9
   H+ + NADH + Trans-3-cis-7-myristoleoyl-[acyl-carrier protein] -> NAD+ + Cis-tetradec-7-enoyl-[acyl-carrier protein] (n-C14:1)  (cytosol)
   Genes: WP_039621151.1 or WP_039622730.1

65. Enoyl-[acyl-carrier-protein] reductase (NADPH) (n-C14:1), EC 1.3.1.10
   H+ + NADPH + Trans-3-cis-7-myristoleoyl-[acyl-carrier protein] -> NADP+ + Cis-tetradec-7-enoyl-[acyl-carrier protein] (n-C14:1)  (cytosol)
   Genes: WP_039621151.1

66. Enoyl-[acyl-carrier-protein] reductase (NADPH) (n-C12:1), EC 1.3.1.10
   H+ + NADPH + Trans-3-cis-5-dodecenoyl-[acyl-carrier protein] -> Cis-dodec-5-enoyl-[acyl-carrier protein] (n-C12:1) + NADP+  (cytosol)
   Genes: WP_039621151.1

67. Enoyl-[acyl-carrier-protein] reductase (NADPH) (n-C8:0), EC 2.3.1.86
   H+ + NADPH + Trans-Oct-2-enoyl-[acyl-carrier protein] -> NADP+ + Octanoyl-ACP (n-C8:0ACP)  (cytosol)
   Genes: WP_039621151.1

68. Enoyl-[acyl-carrier-protein] reductase (NADPH) (n-C6:0), EC 2.3.1.86
   H+ + NADPH + Trans-Hex-2-enoyl-[acyl-carrier protein] -> Hexanoyl-ACP (n-C6:0ACP) + NADP+  (cytosol)
   Genes: WP_039621151.1

69. Enoyl-[acyl-carrier-protein] reductase (NADPH) (n-C4:0), EC 2.3.1.86
   But-2-enoyl-[acyl-carrier protein] + H+ + NADPH -> Butyryl-ACP (n-C4:0ACP) + NADP+  (cytosol)
   Genes: WP_039621151.1

70. D-alanine-D-alanine ligase (reversible), EC 6.3.2.4
   2 D-Alanine + ATP <-> ADP + D-Alanyl-D-alanine + H+ + Phosphate  (cytosol)
   Genes: WP_039620239.1

71. UDP-N-acetylmuramoyl-L-alanyl-D-glutamyl-meso-2,6-diaminopimeloyl-D-alanyl-D-alanine synthetase, EC 6.3.2.10
   D-Alanyl-D-alanine + ATP + UDP-N-acetylmuramoyl-L-alanyl-D-gamma-glutamyl-meso-2,6-diaminopimelate -> ADP + H+ + Phosphate + UDP-N-acetylmuramoyl-L-alanyl-D-glutamyl-meso-2,6-diaminopimeloyl-D-alanyl-D-alanine  (cytosol)
   Genes: WP_039620012.1

72. Phospho-N-acetylmuramoyl-pentapeptide-transferase (meso-2,6-diaminopimelate), EC 2.7.8.13
   Undecaprenyl phosphate + UDP-N-acetylmuramoyl-L-alanyl-D-glutamyl-meso-2,6-diaminopimeloyl-D-alanyl-D-alanine -> Undecaprenyl-diphospho-N-acetylmuramoyl-L-alanyl-D-glutamyl-meso-2,6-diaminopimeloyl-D-alanyl-D-alanine + UMP  (cytosol)
   Genes: WP_039620010.1

73. UDP-N-acetylglucosamine-N-acetylmuramyl-(pentapeptide)pyrophosphoryl-undecaprenol N-acetylglucosamine transferase, EC 2.4.1.227
   UDP-N-acetyl-D-glucosamine + Undecaprenyl-diphospho-N-acetylmuramoyl-L-alanyl-D-glutamyl-meso-2,6-diaminopimeloyl-D-alanyl-D-alanine -> H+ + Undecaprenyl-diphospho-N-acetylmuramoyl-(N-acetylglucosamine)-L-ala-D-glu-meso-2,6-diaminopimeloyl-D-ala-D-ala + UDP  (cytosol)
   Genes: WP_039620241.1

74. Fatty-acid-CoA ligase (decanoate transport via vectoral Co-A coupling)
   ATP [cytosol] + CoA [cytosol] + Decanoate (n-C10:0) [periplasm] + H+ [periplasm] -> AMP [cytosol] + Decanoyl-CoA (n-C10:0CoA) [cytosol] + H+ [cytosol] + Diphosphate [cytosol]
   Genes: WP_039620683.1 or WP_039622323.1 or WP_039622872.1 or WP_039624158.1

75. Fatty-acid-CoA thioesterase (decanoate), EC 3.1.2.2
   Decanoyl-CoA (n-C10:0CoA) + H2O -> CoA + Decanoate (n-C10:0) + H+  (cytosol)
   Genes: WP_039619859.1

76. Fatty-acid-CoA ligase (dodecanoate transport via vectoral Co-A coupling)
   ATP [cytosol] + CoA [cytosol] + Dodecanoate (n-C12:0) [periplasm] + H+ [periplasm] -> AMP [cytosol] + Dodecanoyl-CoA (n-C12:0CoA) [cytosol] + H+ [cytosol] + Diphosphate [cytosol]
   Genes: WP_039620683.1 or WP_039622323.1 or WP_039622872.1 or WP_039624158.1

77. Fatty-acid-CoA thioesterase (dodecanoate), EC 3.1.2.2
   Dodecanoyl-CoA (n-C12:0CoA) + H2O -> CoA + Dodecanoate (n-C12:0) + H+  (cytosol)
   Genes: WP_039619859.1

78. Fatty-acid-CoA ligase (tetradecanoate transport via vectoral Co-A coupling)
   ATP [cytosol] + CoA [cytosol] + H+ [periplasm] + Tetradecanoate (n-C14:0) [periplasm] -> AMP [cytosol] + H+ [cytosol] + Diphosphate [cytosol] + Tetradecanoyl-CoA (n-C14:0CoA) [cytosol]
   Genes: WP_039620683.1 or WP_039622323.1 or WP_039622872.1 or WP_039624158.1

79. Fatty-acid-CoA thioesterase (tetradecanoate), EC 3.1.2.2
   H2O + Tetradecanoyl-CoA (n-C14:0CoA) -> CoA + H+ + Tetradecanoate (n-C14:0)  (cytosol)
   Genes: WP_039619859.1 or WP_039623326.1

80. Fatty-acid-CoA ligase (tetradecenoate transport via vectoral Co-A coupling)
   ATP [cytosol] + CoA [cytosol] + H+ [periplasm] + Tetradecenoate (n-C14:1) [periplasm] -> AMP [cytosol] + H+ [cytosol] + Diphosphate [cytosol] + Tetradecenoyl-CoA (n-C14:1CoA) [cytosol]
   Genes: WP_039620683.1 or WP_039622323.1

81. Fatty-acid-CoA thioesterase (tetradecenoate)
   H2O + Tetradecenoyl-CoA (n-C14:1CoA) -> CoA + H+ + Tetradecenoate (n-C14:1)  (cytosol)
   Genes: WP_039619859.1

82. Fatty-acid-CoA ligase (hexadecanoate transport via vectoral Co-A coupling)
   ATP [cytosol] + CoA [cytosol] + H+ [periplasm] + Hexadecanoate (n-C16:0) [periplasm] -> AMP [cytosol] + H+ [cytosol] + Palmitoyl-CoA (n-C16:0CoA) [cytosol] + Diphosphate [cytosol]
   Genes: WP_039620683.1 or WP_039622323.1 or WP_039622872.1 or WP_039624158.1

83. Fatty-acid-CoA thioesterase (hexadecanoate), EC 3.1.2.22
   H2O + Palmitoyl-CoA (n-C16:0CoA) -> CoA + H+ + Hexadecanoate (n-C16:0)  (cytosol)
   Genes: WP_039619859.1 or WP_039623326.1

84. Fatty-acid-CoA ligase (hexadecenoate transport via vectoral Co-A coupling)
   ATP [cytosol] + CoA [cytosol] + H+ [periplasm] + Hexadecenoate (n-C16:1) [periplasm] -> AMP [cytosol] + H+ [cytosol] + Hexadecenoyl-CoA (n-C16:1CoA) [cytosol] + Diphosphate [cytosol]
   Genes: WP_039620683.1 or WP_039622323.1

85. Fatty-acid-CoA thioesterase (hexadecenoate)
   H2O + Hexadecenoyl-CoA (n-C16:1CoA) -> CoA + H+ + Hexadecenoate (n-C16:1)  (cytosol)
   Genes: WP_039619859.1 or WP_039623326.1

86. Fatty-acid-CoA ligase (octadecanoate transport via vectoral Co-A coupling)
   ATP [cytosol] + CoA [cytosol] + H+ [periplasm] + Octadecanoate (n-C18:0) [periplasm] -> AMP [cytosol] + H+ [cytosol] + Diphosphate [cytosol] + Stearoyl-CoA (n-C18:0CoA) [cytosol]
   Genes: WP_039620683.1 or WP_039622323.1

87. Fatty-acid-CoA thioesterase (octadecanoate), EC 3.1.2.2
   H2O + Stearoyl-CoA (n-C18:0CoA) -> CoA + H+ + Octadecanoate (n-C18:0)  (cytosol)
   Genes: WP_039619859.1

88. Fatty-acid-CoA ligase (octadecenoate transport via vectoral Co-A coupling)
   ATP [cytosol] + CoA [cytosol] + H+ [periplasm] + Octadecenoate (n-C18:1) [periplasm] -> AMP [cytosol] + H+ [cytosol] + Octadecenoyl-CoA (n-C18:1CoA) [cytosol] + Diphosphate [cytosol]
   Genes: WP_039620683.1 or WP_039622323.1

89. Fatty-acid-CoA thioesterase (octadecenoate)
   H2O + Octadecenoyl-CoA (n-C18:1CoA) -> CoA + H+ + Octadecenoate (n-C18:1)  (cytosol)
   Genes: WP_039619859.1

90. Fatty-acid-CoA ligase (hexanoate transport via vectoral Co-A coupling)
   ATP [cytosol] + CoA [cytosol] + H+ [periplasm] + Hexanoate (n-C6:0) [periplasm] -> AMP [cytosol] + H+ [cytosol] + Hexanoyl-CoA (n-C6:0CoA) [cytosol] + Diphosphate [cytosol]
   Genes: WP_039620683.1 or WP_039622323.1 or WP_039622872.1 or WP_039624158.1

91. Fatty-acid-CoA thioesterase (hexanoate)
   H2O + Hexanoyl-CoA (n-C6:0CoA) -> CoA + H+ + Hexanoate (n-C6:0)  (cytosol)
   Genes: WP_039619859.1

92. Fatty-acid-CoA ligase (octanoate transport via vectoral Co-A coupling)
   ATP [cytosol] + CoA [cytosol] + H+ [periplasm] + Octanoate (n-C8:0) [periplasm] -> AMP [cytosol] + H+ [cytosol] + Octanoyl-CoA (n-C8:0CoA) [cytosol] + Diphosphate [cytosol]
   Genes: WP_039620683.1 or WP_039622323.1 or WP_039622872.1 or WP_039624158.1

93. Fatty-acid-CoA thioesterase (octanoate)
   H2O + Octanoyl-CoA (n-C8:0CoA) -> CoA + H+ + Octanoate (n-C8:0)  (cytosol)
   Genes: WP_039619859.1

94. Glucosamine-1-phosphate N-acetyltransferase, EC 2.3.1.157
   Acetyl-CoA + D-Glucosamine 1-phosphate -> N-Acetyl-D-glucosamine 1-phosphate + CoA + H+  (cytosol)
   Genes: WP_039620536.1

95. UDP-N-acetylglucosamine diphosphorylase, EC 2.7.7.23
   N-Acetyl-D-glucosamine 1-phosphate + H+ + UTP -> Diphosphate + UDP-N-acetyl-D-glucosamine  (cytosol)
   Genes: WP_039620536.1

96. UDP-N-acetylglucosamine 1-carboxyvinyltransferase, EC 2.5.1.7
   Phosphoenolpyruvate + UDP-N-acetyl-D-glucosamine -> Phosphate + UDP-N-acetyl-3-O-(1-carboxyvinyl)-D-glucosamine  (cytosol)
   Genes: WP_039621209.1

97. UDP-N-acetylenolpyruvoylglucosamine reductase, EC 1.3.1.98
   H+ + NADPH + UDP-N-acetyl-3-O-(1-carboxyvinyl)-D-glucosamine -> NADP+ + UDP-N-acetylmuramate  (cytosol)
   Genes: WP_039622605.1

98. UDP-N-acetylmuramoyl-L-alanine synthetase, EC 6.3.2.8
   L-Alanine + ATP + UDP-N-acetylmuramate -> ADP + H+ + Phosphate + UDP-N-acetylmuramoyl-L-alanine  (cytosol)
   Genes: WP_039620240.1

99. UDP-N-acetylmuramoyl-L-alanyl-D-glutamate synthetase, EC 6.3.2.9
   ATP + D-Glutamate + UDP-N-acetylmuramoyl-L-alanine -> ADP + H+ + Phosphate + UDP-N-acetylmuramoyl-L-alanyl-D-glutamate  (cytosol)
   Genes: WP_039620742.1

100. UDP-N-acetylmuramoyl-L-alanyl-D-glutamyl-meso-2,6-diaminopimelate synthetase, EC 6.3.2.13
   Meso-2,6-Diaminoheptanedioate + ATP + UDP-N-acetylmuramoyl-L-alanyl-D-glutamate -> ADP + H+ + Phosphate + UDP-N-acetylmuramoyl-L-alanyl-D-gamma-glutamyl-meso-2,6-diaminopimelate  (cytosol)
   Genes: WP_039620015.1

101. Alpha-D-glucose cytidylyltransferase, EC 2.7.7.33
   CTP + D-Glucose 1-phosphate + H+ <-> Diphosphate + CDP-glucose  (cytosol)

102. CDP glucose 4 6 dehydratase, EC 4.2.1.45
   CDP-glucose -> H2O + CDP-4-dehydro-6-deoxy-D-glucose  (cytosol)

103. CDP 4 dehydro 6 deoxyglucose reductase
   H+ + NADH + CDP-4-dehydro-6-deoxy-D-glucose -> H2O + NAD+ + CDP-4-dehydro-3-6-dideoxy-D-glucose  (cytosol)

104. CDP abequose synthase
   H+ + NADH + CDP-4-dehydro-3-6-dideoxy-D-glucose -> NAD+ + CDP-abequose  (cytosol)

105. Glucose-1-phosphate thymidylyltransferase, EC 2.7.7.24
   DTTP + D-Glucose 1-phosphate + H+ -> DTDPglucose + Diphosphate  (cytosol)
   Genes: WP_039623630.1

106. DTDPglucose 4,6-dehydratase, EC 4.2.1.46
   DTDPglucose -> DTDP-4-dehydro-6-deoxy-D-glucose + H2O  (cytosol)
   Genes: WP_039620516.1 or WP_039623631.1

107. DTDP-4-dehydrorhamnose 3,5-epimerase, EC 5.1.3.13
   DTDP-4-dehydro-6-deoxy-D-glucose -> DTDP-4-dehydro-6-deoxy-L-mannose  (cytosol)

108. DTDP-4-dehydrorhamnose reductase, EC 1.1.1.133
   DTDP-4-dehydro-6-deoxy-L-mannose + H+ + NADPH -> DTDP-L-rhamnose + NADP+  (cytosol)

109. UTP-glucose-1-phosphate uridylyltransferase (irreversible), EC 2.7.7.9
   D-Glucose 1-phosphate + H+ + UTP -> Diphosphate + UDPglucose  (cytosol)
   Genes: WP_039620524.1

110. UDPglucose 6-dehydrogenase, EC 1.1.1.22
   H2O + 2 NAD+ + UDPglucose -> 3 H+ + 2 NADH + UDP-D-glucuronate  (cytosol)
   Genes: WP_039620526.1

111. Glutamine-fructose-6-phosphate transaminase, EC 2.6.1.16
   D-Fructose 6-phosphate + L-Glutamine -> D-Glucosamine 6-phosphate + L-Glutamate  (cytosol)
   Genes: WP_039620533.1

112. Phosphoglucosamine mutase, EC 5.4.2.10
   D-Glucosamine 1-phosphate <-> D-Glucosamine 6-phosphate  (cytosol)
   Genes: WP_039620216.1

113. Glutamate racemase, EC 5.1.1.3
   D-Glutamate <-> L-Glutamate  (cytosol)
   Genes: WP_039620867.1

114. Myo-inositol 1-phosphatase, EC 3.1.3.25
   H2O + 1D-myo-Inositol 1-phosphate -> Myo-Inositol + Phosphate  (cytosol)
   Genes: WP_039619887.1

115. O-antigen Acetyl-Transferase
   Acetyl-CoA + Undecaprenyl diphosphate galactose-rhamnose-mannose-abequose -> CoA + Undecaprenyl diphosphate galactose-rhamnose-mannose-abequose-acetyl  (cytosol)

116. Undecaprenyl-diphosphatase
   H2O + Undecaprenyl diphosphate -> H+ + Phosphate + Undecaprenyl phosphate  (cytosol)
   Genes: WP_039621227.1

Subsystem: Cell Envelope Biosynthesis